7,8-dihydroneopterin triphosphate biosynthesis in Alteriqipengyuania lutimaris

Class: Cofactor biosynthesis. Proteins placed by automatic annotation (unreviewed entries).

Sub-pathway: 7,8-dihydroneopterin triphosphate from GTP
Step 1 of 1: GTP cyclohydrolase I (EC 3.5.4.16). Genes: folE (DL238_09545, A0A395LTH2)
  GTP + H2O = 7,8-dihydroneopterin 3'-triphosphate + formate + H(+) [RHEA:17473]
